EMBL GEMs Oceanicella actignis CGMCC 1 10808: Polyprenyl Metabolism
Organism: Oceanicella actignis CGMCC 1 10808
3 reactions and 2 genes.
The model file names no subsystems; reactions are grouped by the subsystem or pathway that their identifiers have in BiGG, VMH, KEGG or MetaCyc, so a group may be only a fragment of its pathway.

- Farnesyl diphosphate + 7 Isopentenyl diphosphate → 7 Diphosphate + All trans Decaprenyl diphosphate in the cytosol. Decaprenyl synthase (EC 2.5.1.91), encoded by WP_072748367.1.
- Isopentenyl diphosphate + All trans Decaprenyl diphosphate → Diphosphate + Undecaprenyl diphosphate in the cytosol. Undecaprenyl-diphosphate synthase, encoded by WP_072748367.1.
- 2-C-methyl-D-erythritol 2,4-cyclodiphosphate + H+ → 1-hydroxy-2-methyl-2-(E)-butenyl 4-diphosphate + H2O in the cytosol. 2C-methyl-D-erythritol 2,4 cyclodiphosphate dehydratase, encoded by WP_072746010.1.

Genes: WP_072748367.1, WP_072746010.1